Protein biosynthesis > ribosome biogenesis > small ribosomal subunit (SSU) > SSU proteome > component RPS21
Lotus japonicus, MapMan bin assignment (PLAZA 5.0)

Identifier: 17.1.3.1.23
Parent bin: Protein biosynthesis > ribosome biogenesis > small ribosomal subunit (SSU) > SSU proteome

Genes assigned to this bin (2):
- Lj4g0024324
- Lj6g0007538
